Pathway: C5-Branched dibasic acid metabolism - Alkalihalobacillus phoenicis
KEGG pathway aphe00660
Organism: Alkalihalobacillus phoenicis (Prokaryotes > Bacteria > Bacilli > Alkalihalobacillus)
Derived from the reference map by orthology, which does not show that the pathway is active here.
Only part of this genome's gene assignments is listed here.
Class: Metabolism > Carbohydrate metabolism

Reactions:
Pyruvate => (S)-2-Acetolactate. (S)-2-Acetolactate + CO2 <=> 2 Pyruvate (R00226, EC 2.2.1.6). Catalysed by acetolactate synthase I/II/III large subunit: ilvB (AA0017_02730); acetolactate synthase I/III small subunit: ilvN (AA0017_02735).
Itaconate <=> Itaconyl-CoA. ATP + Itaconate + CoA <=> ADP + Orthophosphate + Itaconyl-CoA (R02404, EC 6.2.1.5). Catalysed by succinyl-CoA synthetase alpha subunit: sucD (AA0017_10490); succinyl-CoA synthetase beta subunit: sucC (AA0017_10495).
